Type II secretion/Type IV pili in Fluviibacter phosphoraccumulans ICHIAU1

Genome GCF_009938305.1 (Betaproteobacteria); 14 of 27 orthologous groups present.

- FimT, Type IV pilus assembly protein FimT or FimU (COG4970): ICHIAU1_RS00955 (WP_162049132.1, 178 aa)
- GspE, Type II secretion system/type IV pilus assembly ATPase GspE/PulE/PilB (COG2804): ICHIAU1_RS04745 (WP_162050576.1, 552 aa)
- GspF, Type II secretion system/type IV pilus membrane platform protein GspF/PulF/PilC (COG1459): ICHIAU1_RS04740 (WP_162050577.1, 402 aa)
- GspL, Type II secretion system/type IV pilus alignment protein GspL/PulL/PilM (COG4972): ICHIAU1_RS02210 (WP_162048909.1, 320 aa)
- GspM, Type II secretion system/type IV pilus alignment protein GspM/PulM/PilN (COG3166): ICHIAU1_RS02205 (WP_162048910.1, 193 aa)
- GspO, Type II secretion system/type IV prepilin peptidase GspO/PulO/PilD (COG1989): ICHIAU1_RS07830 (WP_162071273.1, 225 aa)
- ComE, Type II secretion system/DNA uptake membrane channel ComE/HofQ (COG4796): ICHIAU1_RS02190 (WP_162048913.1, 481 aa)
- PilO, Type II secretion system/type IV pilus alignment protein PilO (COG3167): ICHIAU1_RS02200 (WP_162048911.1, 262 aa)
- PilA, Type IV pilus major pilin PilA (COG4969): ICHIAU1_RS12165 (WP_162049463.1, 140 aa)
- PilE, Type IV pilus minor pilin/pseudopilin PilE (COG4968): ICHIAU1_RS12140 (WP_162049200.1, 143 aa)
- PilF, Type IV pilus assembly pilotin PilF, contains TPR repeats (COG3063): ICHIAU1_RS05635 (WP_162050427.1, 194 aa)
- PilT, Type IV pilus retraction ATPase PilT/PilU (COG2805): ICHIAU1_RS03545 (WP_162050795.1, 341 aa)
- PilV, Type IV pilus minor pilin/pseudopilin PilV (COG4967): ICHIAU1_RS00555 (WP_162049203.1, 150 aa)
- PilW, Type IV pilus minor pilin/pseudopilin PilW (COG4966): ICHIAU1_RS00565 (WP_162049201.1, 190 aa)
Not found in this genome: EpsS (COG6003), GspC (COG3031), GspD (COG1450), GspN (COG6001), GspO (COG2165), GspS (COG6002), PulJ (COG4795), FimV (COG3170), PilJ (COG6004), PilX (COG4726), PilY1 (COG3419), PilX2 (COG6006), PilY2 (COG6005)
